Nitrogen metabolism - Streptomyces peucetius subsp. caesius
KEGG pathway speu00910
Organism: Streptomyces peucetius subsp. caesius (Prokaryotes > Bacteria > Actinomycetota > Streptomyces)
Projected from a reference pathway through KEGG orthologs, so not all of it need apply to this organism.
Class: Metabolism > Energy metabolism

[Assimilatory nitrate reduction, nitrate => ammonia (module M00531, partly present)]
(1) Nitrate <=> Nitrite. Nitrite + Acceptor + H2O <=> Nitrate + Reduced acceptor (R00798, EC 1.7.99.-). Catalysed by assimilatory nitrate reductase electron transfer subunit: CGZ69_11295; assimilatory nitrate reductase catalytic subunit: CGZ69_11255.
(2) Nitrite => Ammonia. Ammonia + 3 NAD+ + 2 H2O <=> Nitrite + 3 NADH + 3 H+ (R00787, EC 1.7.1.15). Catalysed by nitrite reductase (NADH) small subunit: nirD (CGZ69_11305).

[Further reactions]
Ammonia => L-Glutamine. ATP + L-Glutamate + Ammonia <=> ADP + Orthophosphate + L-Glutamine (R00253, EC 6.3.1.2). Catalysed by glutamine synthetase: glnA (CGZ69_09535), CGZ69_09575, CGZ69_09675, CGZ69_32345.
L-Glutamate <=> Ammonia. L-Glutamate + NAD+ + H2O <=> 2-Oxoglutarate + Ammonia + NADH + H+ (R00243, EC 1.4.1.2). Catalysed by glutamate dehydrogenase: CGZ69_13480.
L-Glutamate <=> Ammonia. L-Glutamate + NADP+ + H2O <=> 2-Oxoglutarate + Ammonia + NADPH + H+ (R00248, EC 1.4.1.13, 1.4.1.4). Catalysed by glutamate dehydrogenase (NADP+): CGZ69_28225; glutamate synthase (NADPH) large chain: CGZ69_08685; glutamate synthase (NADPH) small chain: gltD (CGZ69_08680), gltD (CGZ69_32895).
L-Glutamine => L-Glutamate. 2 L-Glutamate + NADP+ <=> L-Glutamine + 2-Oxoglutarate + NADPH + H+ (R00114, EC 1.4.1.13). Catalysed by glutamate synthase (NADPH) large chain: CGZ69_08685; glutamate synthase (NADPH) small chain: gltD.
CO2 => HCO3-. HCO3- + H+ <=> CO2 + H2O (R10092, EC 4.2.1.1). Catalysed by carbonic anhydrase: CGZ69_01190, CGZ69_09025, CGZ69_10350, CGZ69_19510, CGZ69_29930, CGZ69_33810, CGZ69_35385.
2-Nitropropane => Nitrite. Ethylnitronate + Oxygen + Reduced FMN <=> Acetaldehyde + Nitrite + FMN + H2O (R00025, EC 1.13.12.16). Catalysed by nitronate monooxygenase: CGZ69_11535, CGZ69_33960.

[Other genes on the map]
CGZ69_13340: MFS transporter [K02575]
